GMP biosynthesis in Saccharopolyspora hirsuta

Class: Purine metabolism. Proteins placed by automatic annotation (unreviewed entries).

Sub-pathway: GMP from XMP (L-Gln route)
Step 1 of 1: GMP synthase (glutamine-hydrolyzing) (EC 6.3.5.2). Genes: guaA (F1721_14675, A0A5M7C1S3)
  XMP + L-glutamine + ATP + H2O = GMP + L-glutamate + AMP + diphosphate + 2 H(+) [RHEA:11680]
